Polypeptide chain elongation in Photorhabdus temperata J3

Class: Protein biosynthesis. Proteins placed by automatic annotation (unreviewed entries).

Other members. Genes: efp (O185_20235, U7QTT2)
